Organism: Halostreptopolyspora alba. Proteins placed by automatic annotation (unreviewed entries).

Sub-pathway: phosphatidylethanolamine from CDP-diacylglycerol
Step 2 of 2: phosphatidylserine decarboxylase (EC 4.1.1.65). Genes: psd (EFW17_10205, A0A3N0EAZ6)
  a 1,2-diacyl-sn-glycero-3-phospho-L-serine + H(+) = a 1,2-diacyl-sn-glycero-3-phosphoethanolamine + CO2 [RHEA:20828]

Pathway: phosphatidylethanolamine biosynthesis (phospholipid metabolism) in Halostreptopolyspora alba.
